# Coenzyme metabolism > tetrahydrofolate metabolism > bifunctional dihydropterin diphosphokinase and dihydropteroate synthase

Organism: Marchantia polymorpha
Source: MapMan bin assignment (PLAZA 5.0)

Genes assigned to this bin (1):
- Mapoly0021s0079

Identifier: 7.5.3
Parent bin: Coenzyme metabolism > tetrahydrofolate metabolism
